XMP biosynthesis via salvage pathway in Listeria grayi DSM 20601

Class: Purine metabolism. Proteins placed by automatic annotation (unreviewed entries).

Sub-pathway: XMP from xanthine
Step 1 of 1: xanthine phosphoribosyltransferase (EC 2.4.2.22). Genes: xpt (HMPREF0556_11136, D7UY25)
  XMP + diphosphate = xanthine + 5-phospho-alpha-D-ribose 1-diphosphate [RHEA:10800]
